# Amino sugar and nucleotide sugar metabolism - Peptoniphilus equinus
KEGG pathway pequ00520
Organism: Peptoniphilus equinus (Prokaryotes > Bacteria > other Bacillota > Peptoniphilus)
Projected from a reference pathway through KEGG orthologs, so not all of it need apply to this organism.
Class: Metabolism > Glycan biosynthesis and metabolism

## UDP-MurNAc biosynthesis, Fru-6P => UDP-MurNAc (module M00995, complete in this genome)
Step 1: D-Fructose 6-phosphate => D-Glucosamine 6-phosphate. L-Glutamine + D-Fructose 6-phosphate <=> L-Glutamate + D-Glucosamine 6-phosphate (R00768, EC 2.6.1.16). Catalysed by glutamine---fructose-6-phosphate transaminase (isomerizing): glmS (O6R05_04080).
Step 2: D-Glucosamine 6-phosphate <=> alpha-D-Glucosamine 1-phosphate. alpha-D-Glucosamine 1-phosphate <=> D-Glucosamine 6-phosphate (R02060, EC 5.4.2.10). Catalysed by phosphoglucosamine mutase: glmM (O6R05_01415).
Step 3: alpha-D-Glucosamine 1-phosphate => N-Acetyl-alpha-D-glucosamine 1-phosphate. Acetyl-CoA + alpha-D-Glucosamine 1-phosphate <=> CoA + N-Acetyl-alpha-D-glucosamine 1-phosphate (R05332, EC 2.3.1.157). Catalysed by bifunctional UDP-N-acetylglucosamine pyrophosphorylase / glucosamine-1-phosphate N-acetyltransferase: glmU (O6R05_05725).
Step 4: N-Acetyl-alpha-D-glucosamine 1-phosphate => UDP-N-acetyl-alpha-D-glucosamine. UTP + N-Acetyl-alpha-D-glucosamine 1-phosphate <=> Diphosphate + UDP-N-acetyl-alpha-D-glucosamine (R00416, EC 2.7.7.23). Catalysed by bifunctional UDP-N-acetylglucosamine pyrophosphorylase / glucosamine-1-phosphate N-acetyltransferase: glmU.
Step 5: UDP-N-acetyl-alpha-D-glucosamine => UDP-N-acetyl-3-(1-carboxyvinyl)-D-glucosamine. Phosphoenolpyruvate + UDP-N-acetyl-alpha-D-glucosamine <=> UDP-N-acetyl-3-(1-carboxyvinyl)-D-glucosamine + Orthophosphate (R00660, EC 2.5.1.7). Catalysed by UDP-N-acetylglucosamine 1-carboxyvinyltransferase: murA (O6R05_00725).
Step 6: UDP-N-acetyl-3-(1-carboxyvinyl)-D-glucosamine => UDP-N-acetylmuramate. UDP-N-acetylmuramate + NAD+ <=> UDP-N-acetyl-3-(1-carboxyvinyl)-D-glucosamine + NADH + H+ (R03191, EC 1.3.1.98). Catalysed by UDP-N-acetylmuramate dehydrogenase: murB (O6R05_02475). Alternatively: UDP-N-acetylmuramate + NADP+ <=> UDP-N-acetyl-3-(1-carboxyvinyl)-D-glucosamine + NADPH + H+ (R03192, EC 1.3.1.98). Catalysed by UDP-N-acetylmuramate dehydrogenase: murB.

## UDP-Glc biosynthesis, Glc => UDP-Glc (module M00549, partly present)
Step 1: alpha-D-Glucose => alpha-D-Glucose 6-phosphate. Reaction R01786 or R02189. No gene is listed for this step.
Step 2: alpha-D-Glucose 6-phosphate <=> D-Glucose 1-phosphate. D-Glucose 1-phosphate <=> alpha-D-Glucose 6-phosphate (R00959, EC 5.4.2.2). Catalysed by phosphoglucomutase: O6R05_06675.
Step 3: D-Glucose 1-phosphate <=> UDP-glucose. UTP + D-Glucose 1-phosphate <=> Diphosphate + UDP-glucose (R00289, EC 2.7.7.9). Catalysed by UTP--glucose-1-phosphate uridylyltransferase: galU (O6R05_04510).

## Further reactions
- UDP-N-acetyl-alpha-D-glucosamine <=> UDP-N-acetyl-D-mannosamine (R00420, EC 5.1.3.14). Catalysed by UDP-N-acetylglucosamine 2-epimerase (non-hydrolysing): wecB (O6R05_01635).
- alpha-D-Glucose 6-phosphate <=> beta-D-Fructose 6-phosphate (R02740, EC 5.3.1.9). Catalysed by glucose-6-phosphate isomerase: O6R05_01570.
- alpha-D-Glucose 6-phosphate <=> D-Fructose 6-phosphate (R13199, EC 5.3.1.9). Catalysed by glucose-6-phosphate isomerase: O6R05_01570.

## Modules complete in this genome
- UDP-GlcNAc biosynthesis, prokaryotes, Fru-6P => UDP-GlcNAc (M00909)
- UDP-MurNAc biosynthesis, Fru-6P => UDP-MurNAc (M00995)
